AGORA2 Serratia odorifera DSM 4582: Naphthalene degradation
Organism: Serratia odorifera DSM 4582
3 reactions and 2 genes.

1. salicylate,NADH:oxygen oxidoreductase (HSNOOX), EC 1.14.13.1
   4-Hydroxymethylsalicylate + 2 H+ + NADH + O2 -> 4-Hydroxymethylcatechol + CO2 + H2O + NAD+  (cytosol)
   Genes: HMPREF0758_RS17865 or HMPREF0758_RS17840
   MetaNetX MNXR74932

2. salicylate,NADH:oxygen oxidoreductase (MCREAOOX), EC 1.14.13.1
   2 H+ + m-Cresotic acid + NADH + O2 -> 4-Methylcatechol + CO2 + H2O + NAD+  (cytosol)
   Genes: HMPREF0758_RS17840 or HMPREF0758_RS17865
   MetaNetX MNXR60327

3. salicylate,NADH:oxygen oxidoreductase (SNOOX), EC 1.14.13.1
   3-Methylsalicylate + 2 H+ + NADH + O2 -> 3-Methylcatechol + CO2 + H2O + NAD+  (cytosol)
   Genes: HMPREF0758_RS17840 or HMPREF0758_RS17865
   MetaNetX MNXR60320

Genes: HMPREF0758_RS17865, HMPREF0758_RS17840